S-adenosylmethioninamine biosynthesis in Geoglobus ahangari

Class: Amine and polyamine biosynthesis. Proteins placed by automatic annotation (unreviewed entries).

Sub-pathway: S-adenosylmethioninamine from S-adenosyl-L-methionine
Step 1 of 1: adenosylmethionine decarboxylase (EC 4.1.1.50). Genes: speH (GAH_01085, A0A0F7DBS4), speH (GAH_00476, A0A0F7IJ07)
  S-adenosyl-L-methionine + H(+) = S-adenosyl 3-(methylsulfanyl)propylamine + CO2 [RHEA:15981]
